# Folate transport and metabolism - Vibrio neptunius
KEGG pathway vnp04981
Organism: Vibrio neptunius (Prokaryotes > Bacteria > other Gammaproteobacteria > Vibrio)
Derived from the reference map by orthology, which does not show that the pathway is active here.
Only part of this genome's gene assignments is listed here.
Class: Organismal Systems > Digestive system

[Genes]
folA (KW548_04155): type 3 dihydrofolate reductase [K00287; EC 1.5.1.3]
KW548_15700: thymidylate synthase [K00560; EC 2.1.1.45]
KW548_05640: serine hydroxymethyltransferase [K00600; EC 2.1.2.1]
KW548_22385: serine hydroxymethyltransferase [K00600; EC 2.1.2.1]
KW548_16065: 5-formyltetrahydrofolate cyclo-ligase [K01934; EC 6.3.3.2]
